One subsystem of 2686091.3 (emmamglass/ProbioticsAndWomensHealth), a genome-scale metabolic model of Virgibacillus ihumii: 21 reactions and 11 genes.
The model file names no subsystems; reactions are grouped by the subsystem or pathway that their identifiers have in BiGG, VMH, KEGG or MetaCyc, so a group may be only a fragment of its pathway.
Gene identifiers with a prefix, such as dex:HWD60_13890, appear to be sequence matches in KEGG and can belong to other species.

reaction | equation | compartment | EC | gene rule | PMID
(3S)-3-Hydroxyacyl-CoA hydro-lyase | (S)-3-Hydroxyacyl-CoA <=> trans-2-Enoyl-CoA + H2O | cytosol | 4.2.1.-, 4.2.1.134, 4.2.1.17 | dex:HWD60_13890 | -
3-Hydroxyacyl-Coa Dehydrogenase (C16:0) | 3-Oxopalmitoyl-CoA + NADH + H+ <=> NAD + (S)-3-Hydroxyhexadecanoyl-CoA | cytosol | 1.1.1.211, 1.1.1.35 | vil:CFK37_11945 or cbw:RR42_s3042 | -
Enoyl-Coa Hydratase (C16:0) | (S)-3-Hydroxyhexadecanoyl-CoA <=> (2E)-Hexadecenoyl-CoA + H2O | cytosol | 4.2.1.17, 4.2.1.74 | vne:CFK40_08550 or dex:HWD60_13890 or vil:CFK37_07180 | -
3-Hydroxyacyl-Coa Dehydrogenase (C10:0) | 3-Oxodecanoyl-CoA + NADH + H+ <=> NAD + (S)-Hydroxydecanoyl-CoA | cytosol | 1.1.1.211, 1.1.1.35 | vil:CFK37_11945 or cbw:RR42_s3042 | -
Enoyl-Coa Hydratase (C10:0) | (S)-Hydroxydecanoyl-CoA <=> (2E)-Decenoyl-CoA + H2O | cytosol | 4.2.1.17, 4.2.1.74 | vne:CFK40_08550 or dex:HWD60_13890 or vil:CFK37_07180 | -
3-Hydroxyacyl-Coa Dehydrogenase (C12:0) | 3-Oxododecanoyl-CoA + NADH + H+ <=> NAD + (S)-3-Hydroxydodecanoyl-CoA | cytosol | 1.1.1.211, 1.1.1.35 | vil:CFK37_11945 or cbw:RR42_s3042 | -
Enoyl-Coa Hydratase (C12:0) | (S)-3-Hydroxydodecanoyl-CoA <=> (2E)-Dodecenoyl-CoA + H2O | cytosol | 4.2.1.17, 4.2.1.74 | vne:CFK40_08550 or dex:HWD60_13890 or vil:CFK37_07180 | -
3-Hydroxyacyl-Coa Dehydrogenase (C14:0) | 3-Oxotetradecanoyl-CoA + NADH + H+ <=> NAD + (S)-3-Hydroxytetradecanoyl-CoA | cytosol | 1.1.1.211, 1.1.1.35 | vil:CFK37_11945 or cbw:RR42_s3042 | -
Enoyl-Coa Hydratase (C14:0) | (S)-3-Hydroxytetradecanoyl-CoA <=> (2E)-Tetradecenoyl-CoA + H2O | cytosol | 4.2.1.17, 4.2.1.74 | vne:CFK40_08550 or dex:HWD60_13890 or vil:CFK37_07180 | -
3-ketoacyl-CoA thiolase | CoA + 3-Oxododecanoyl-CoA <=> Acetyl-CoA + Decanoyl-CoA | cytosol | 2.3.1.16 | pln:Plano_0365 or lao:AOX59_00200 | -
Acetyl-Coa C-Acyltransferase, Putative / 3-Ketoacyl-Coa Thiolase, Putative | Acetyl-CoA + Butyryl-CoA <=> CoA + 3-Oxohexanoyl-CoA | cytosol | 2.3.1.16, 2.3.1.9 | esi:Exig_0397 or pln:Plano_0365 or lao:AOX59_00200 or vne:CFK40_02970 | -
3-Hydroxyacyl-Coa Dehydrogenase (C6:0) | 3-Oxohexanoyl-CoA + NADH + H+ <=> NAD + (S)-Hydroxyhexanoyl-CoA | cytosol | 1.1.1.211, 1.1.1.35 | vil:CFK37_11945 or cbw:RR42_s3042 | -
Enoyl-Coa Hydratase (C6:0) | (S)-Hydroxyhexanoyl-CoA <=> H2O + (2E)-Hexenoyl-CoA | cytosol | 4.2.1.-, 4.2.1.17, 4.2.1.74 | dex:HWD60_13890 or vil:CFK37_07180 | -
3-ketoacyl-CoA thiolase | CoA + 3-Oxopalmitoyl-CoA <=> Acetyl-CoA + Myristoyl-CoA | cytosol | 2.3.1.155, 2.3.1.16 | pln:Plano_0365 or lao:AOX59_00200 | -
Acetyl-Coa C-Acyltransferase, Putative / 3-Ketoacyl-Coa Thiolase, Putative | Acetyl-CoA + Hexanoyl-CoA <=> CoA + 3-Oxooctanoyl-CoA | cytosol | 2.3.1.16 | pln:Plano_0365 or lao:AOX59_00200 | -
3-Hydroxyacyl-Coa Dehydrogenase (C8:0) | 3-Oxooctanoyl-CoA + NADH + H+ <=> NAD + (S)-Hydroxyoctanoyl-CoA | cytosol | 1.1.1.211, 1.1.1.35 | vil:CFK37_11945 or cbw:RR42_s3042 | -
Enoyl-Coa Hydratase (C8:0) | (S)-Hydroxyoctanoyl-CoA <=> (2E)-Octenoyl-CoA + H2O | cytosol | 4.2.1.17, 4.2.1.74 | vne:CFK40_08550 or dex:HWD60_13890 or vil:CFK37_07180 | -
3-ketoacyl-CoA thiolase | CoA + 3-Oxotetradecanoyl-CoA <=> Acetyl-CoA + Lauroyl-CoA | cytosol | 2.3.1.16 | pln:Plano_0365 or lao:AOX59_00200 | -
3-ketoacyl-CoA thiolase | CoA + 3-Oxodecanoyl-CoA <=> Acetyl-CoA + Octanoyl-CoA | cytosol | 2.3.1.16 | pln:Plano_0365 or lao:AOX59_00200 | -
(3R)-3-Hydroxyacyl-CoA:NADP+ oxidoreductase | (R)-3-Hydroxyacyl-CoA + NADP <=> 3-Oxoacyl-CoA + NADPH + H+ | cytosol | 1.1.1.330, 1.1.1.36 | pasa:BAOM_0805 | -
Palmitoyl-Coa Deacylase | H2O + Palmitoyl-CoA => CoA + H+ + Palmitate | cytosol | 3.1.2.2, 3.1.2.22 | non:NOS3756_20210 | -

Subsystem: Fatty acid elongation